Organism: Arcanobacterium haemolyticum DSM 20595. Proteins placed by automatic annotation (unreviewed entries).

Sub-pathway: 5-phospho-alpha-D-ribose 1-diphosphate from D-ribose 5-phosphate (route I)
Step 1 of 1: ribose-phosphate diphosphokinase (EC 2.7.6.1). Genes: prs (Arch_1520, D7BKN9)
  D-ribose 5-phosphate + ATP = 5-phospho-alpha-D-ribose 1-diphosphate + AMP + H(+) [RHEA:15609]

Pathway: 5-phospho-alpha-D-ribose 1-diphosphate biosynthesis (metabolic intermediate biosynthesis) in Arcanobacterium haemolyticum DSM 20595.
